Steroid metabolism in Bacillus pumilus SAFR 032
Subsystem of AGORA2 Bacillus pumilus SAFR 032, a genome-scale metabolic model of Bacillus pumilus SAFR 032, version 2.01. It holds 3 reactions and 3 genes.

1. Acetyl-CoA:cortisol O-acetyltransferase (ACCOACORAT)
   Acetyl-CoA + cortisol <=> CoA + Hydrocortisone acetate  (cytosol)
   Genes: BPUM_RS05245 or BPUM_RS05245

2. 5alpha-Ergosta-7,22-diene-3beta,5-diol 5,6-hydro-lyase (AEDBDHL)
   5alpha-Ergosta-7,22-diene-3beta,5-diol <=> Ergosterol + H2O  (cytosol)
   Genes: BPUM_RS01680

3. 3alpha,7alpha,24-trihydroxy-5beta-cholestanoyl-CoA oxidoreductase (NAD) (CE5166OR)
   25(S)-trihydroxycoprostanoyl-CoA + NAD+ <=> 3a,7a-Dihydroxy-5b-24-oxocholestanoyl-CoA + H+ + NADH  (cytosol)
   Genes: BPUM_RS14700 or BPUM_RS14700